Pathway: Basal transcription factors - Ceratosolen solmsi marchali (fig wasp)
KEGG pathway csol03022
Organism: Ceratosolen solmsi marchali (fig wasp) (Eukaryotes > Animals > Insects > Hymenoptera)
Genes are placed on KEGG's reference pathway by orthology. The organism may not use every step.
Class: Genetic Information Processing > Transcription

[Genes]
  TfIIA-L (105365995): transcription initiation factor IIA subunit 1 isoform X1 [K03122]
  TfIIA-S (105367226): transcription initiation factor IIA subunit 2 [K03123]
  TfIIB (105362973): transcription initiation factor IIB isoform X1 [K03124]
  Trf (105363503): TATA-box-binding protein isoform X1 [K03120]
  Tbp (105363959): TATA-box-binding protein [K03120]
  Trf2 (105365892): TATA box-binding protein-like protein 1 [K03120]
  Taf1 (105359849): transcription initiation factor TFIID subunit 1 isoform X1 [K03125; EC 2.3.1.48, 2.7.11.1]
  Taf2 (105359672): transcription initiation factor TFIID subunit 2 [K03128]
  Taf7 (105368186): transcription initiation factor TFIID subunit 7 isoform X1 [K03132]
  Taf8 (105362338): transcription initiation factor TFIID subunit 8-like isoform X1 [K14649]
  Taf3 (105361387): transcription initiation factor TFIID subunit 3 isoform X1 [K14650]
  105360262: transcription initiation factor TFIID subunit 10-like [K03134]
  Taf5 (105364008): transcription initiation factor TFIID subunit 5 [K03130]
  wda (105365712): TAF5-like RNA polymerase II p300/CBP-associated factor-associated factor 65 kDa subunit 5L [K03130]
  105360761: transcription initiation factor TFIID subunit 4 [K03129]
  Taf12 (105361038): transcription initiation factor TFIID subunit 12 [K03126]
  105368081: transcription initiation factor TFIID subunit 6 [K03131]
  105359663: uncharacterized protein LOC105359663 [K03131]
  Taf9 (105361571): transcription initiation factor TFIID subunit 9 isoform X1 [K03133]
  Taf11 (105368919): transcription initiation factor TFIID subunit 11 [K03135]
  Taf13 (105368479): transcription initiation factor TFIID subunit 13 [K03127]
  TfIIEalpha (105362976): general transcription factor IIE subunit 1 [K03136]
  TfIIEbeta (105360536): general transcription factor IIE subunit 2 [K03137]
  TfIIFalpha (105362232): general transcription factor IIF subunit 1 [K03138]
  TfIIFbeta (105368249): general transcription factor IIF subunit 2 [K03139; EC 5.6.2.-]
  Tfb1 (105359331): general transcription factor IIH subunit 1 [K03141]
  Ssl1 (105359817): general transcription factor IIH subunit 2 [K03142]
  Tfb4 (105367886): general transcription factor IIH subunit 3 [K03143]
  mrn (105359217): general transcription factor IIH subunit 4 [K03144]
  hay (105363840): DNA excision repair protein haywire [K10843; EC 5.6.2.4]
  Xpd (105366343): TFIIH basal transcription factor complex helicase XPD subunit [K10844; EC 5.6.2.3]
  Tfb5 (105367484): general transcription factor IIH subunit 5 [K10845]
  Cdk7 (105362898): cyclin-dependent kinase 7 [K02202; EC 2.7.11.22, 2.7.11.23]
  Mat1 (105361520): CDK-activating kinase assembly factor MAT1 [K10842]
  CycH (105359542): cyclin-H [K06634]
